Pathway: Ascorbate and aldarate metabolism - Leishmania donovani
KEGG pathway ldo00053
Organism: Leishmania donovani (Eukaryotes > Protists > Euglenozoa > Kinetoplasts)
Projected from a reference pathway through KEGG orthologs, so not all of it need apply to this organism.
Class: Metabolism > Carbohydrate metabolism

[Reactions]
D-Glucuronate <=> L-Gulonate. L-Gulonate + NADP+ <=> D-Glucuronate + NADPH + H+ (R01481, EC 1.1.1.2). Catalysed by alcohol dehydrogenase (NADP+): LDBPK_230410, LDBPK_272360.
L-Gulono-1,4-lactone => L-xylo-Hexulonolactone. L-Gulono-1,4-lactone + Oxygen <=> L-xylo-Hexulonolactone + Hydrogen peroxide (R03184, EC 1.1.3.8). Catalysed by L-gulonolactone oxidase: LDBPK_171470.
D-Glucuronate 1-phosphate => UDP-glucuronate. UTP + D-Glucuronate 1-phosphate <=> Diphosphate + UDP-glucuronate (R01381, EC 2.7.7.64). Catalysed by UDP-sugar pyrophosphorylase: LDBPK_171260.
D-Glucuronolactone <=> D-Glucarate. D-Glucuronolactone + NAD+ + 2 H2O <=> D-Glucarate + NADH + H+ (R02957, EC 1.2.1.3). Catalysed by aldehyde dehydrogenase (NAD+): LDBPK_251160.
2,5-Dioxopentanoate <=> 2-Oxoglutarate. 2,5-Dioxopentanoate + NADP+ + H2O <=> 2-Oxoglutarate + NADPH + H+ (R00264, EC 1.2.1.3). Catalysed by aldehyde dehydrogenase (NAD+): LDBPK_251160.
Ascorbate => Monodehydroascorbate. 2 Ascorbate + Hydrogen peroxide <=> 2 Monodehydroascorbate + 2 H2O (R09540, EC 1.11.1.11). Catalysed by L-ascorbate peroxidase: LDBPK_340070.
